A KEGG organism pathway
Organism: Weissella jogaejeotgali (Prokaryotes > Bacteria > Bacilli > Weissella)
Genes are placed on KEGG's reference pathway by orthology. The organism may not use every step.
Only part of this genome's gene assignments is listed here.

Reactions:
* L-Leucine <=> 4-Methyl-2-oxopentanoate. L-Leucine + 2-Oxoglutarate <=> 4-Methyl-2-oxopentanoate + L-Glutamate (R01090, EC 2.6.1.42). Catalysed by branched-chain amino acid aminotransferase: FOL01_0081.
* Enzyme N6-(dihydrolipoyl)lysine => Enzyme N6-(lipoyl)lysine. Enzyme N6-(dihydrolipoyl)lysine + NAD+ <=> Enzyme N6-(lipoyl)lysine + NADH + H+ (R07618, EC 1.8.1.4). Catalysed by dihydrolipoyl dehydrogenase: FOL01_1165.
* (2S,3S)-3-Hydroxy-2-methylbutanoyl-CoA <=> 2-Methylacetoacetyl-CoA. (2S,3S)-3-Hydroxy-2-methylbutanoyl-CoA + NAD+ <=> 2-Methylacetoacetyl-CoA + NADH + H+ (R04203, EC 1.1.1.35). Catalysed by 3-hydroxyacyl-CoA dehydrogenase: FOL01_0209.
* Acetyl-CoA + Acetoacetyl-CoA => (S)-3-Hydroxy-3-methylglutaryl-CoA. (S)-3-Hydroxy-3-methylglutaryl-CoA + CoA <=> Acetyl-CoA + H2O + Acetoacetyl-CoA (R01978, EC 2.3.3.10). Catalysed by hydroxymethylglutaryl-CoA synthase: FOL01_1285.
* (S)-3-Hydroxyisobutyrate <=> (S)-Methylmalonate semialdehyde. (S)-3-Hydroxyisobutyrate + NAD+ <=> (S)-Methylmalonate semialdehyde + NADH + H+ (R05066, EC 1.1.1.31). Catalysed by 3-hydroxyisobutyrate dehydrogenase: FOL01_0196.
* L-Valine <=> 3-Methyl-2-oxobutanoic acid. L-Valine + 2-Oxoglutarate <=> 3-Methyl-2-oxobutanoic acid + L-Glutamate (R01214, EC 2.6.1.42). Catalysed by branched-chain amino acid aminotransferase: FOL01_0081.
* L-Isoleucine <=> (S)-3-Methyl-2-oxopentanoic acid. L-Isoleucine + 2-Oxoglutarate <=> (S)-3-Methyl-2-oxopentanoic acid + L-Glutamate (R02199, EC 2.6.1.42). Catalysed by branched-chain amino acid aminotransferase: FOL01_0081.

Name of this pathway: Valine, leucine and isoleucine degradation - Weissella jogaejeotgali
KEGG pathway wjo00280
Class: Metabolism > Amino acid metabolism
